Osmoregulated periplasmic glucan (OPG) biosynthesis in Marinomonas fungiae

Class: Glycan metabolism. Proteins placed by automatic annotation (unreviewed entries).

Other members. Genes: Ga0061065_101452 (A0A0K6IH38), Ga0061065_104274 (A0A0K6IL63)
